# Protein translocation > chloroplast > thylakoid membrane Tat translocation system > component Tha4

Organism: Vanilla planifolia
Source: MapMan bin assignment (PLAZA 5.0)

Genes assigned to this bin (1):
- HPP92_017518

Identifier: 23.1.6.2
Parent bin: Protein translocation > chloroplast > thylakoid membrane Tat translocation system
